Proteasome - Bos taurus (cow)
KEGG pathway bta03050
Organism: Bos taurus (cow) (Eukaryotes > Animals > Mammals > Artiodactyla)
Projected from a reference pathway through KEGG orthologs, so not all of it need apply to this organism.
Class: Genetic Information Processing > Folding, sorting and degradation

The proteasome is a protein-destroying apparatus involved in many essential cellular functions, such as regulation of cell cycle, cell differentiation, signal transduction pathways, antigen processing for appropriate immune responses, stress signaling, inflammatory responses, and apoptosis. It is capable of degrading a variety of cellular proteins in a rapid and timely fashion and most substrate proteins are modified by ubiquitin before their degradation by the proteasome. The proteasome is a large protein complex consisting of a proteolytic core called the 20S particle and ancillary factors that regulate its activity in various ways. The most common form is the 26S proteasome containing one 20S core particle and two 19S regulatory particles that enable the proteasome to degrade ubiquitinated proteins by an ATP-dependent mechanism. Another form is the immunoproteasome containing two 11S regulatory particles, PA28 alpha and PA28 beta, which are induced by interferon gamma under the conditions of intensified immune response. Other regulatory particles include PA28 gamma and PA200. Although PA28 gamma also belongs to a family of activators of the 20S proteasome, it is localized within the nucleus and forms a homoheptamer. PA28 gamma has been implicated in the regulation of cell cycle progression and apoptosis. PA200 has been identified as a large nuclear protein that stimulates proteasomal hydrolysis of peptides.

Genes
  PSME3 (100336105): proteasome activator complex subunit 3 isoform X2 [K06698]
  101907965: 26S proteasome complex subunit SEM1 [K10881]
  132344816: proteasome activator complex subunit 3-like [K06698]
  IFNG (281237): interferon gamma precursor [K04687]
  PSMB8 (282013): proteasome subunit beta type-8 [K02740; EC 3.4.25.1]
  PSMC5 (282015): 26S proteasome regulatory subunit 8 [K03066]
  PSMD4 (282016): 26S proteasome non-ATPase regulatory subunit 4 [K03029]
  PSMB10 (282328): proteasome subunit beta type-10 [K02733; EC 3.4.25.1]
  PSMD3 (504937): 26S proteasome non-ATPase regulatory subunit 3 [K03033]
  PSMA7 (505050): proteasome subunit alpha type-7 [K02731; EC 3.4.25.1]
  PSMA3 (505176): proteasome subunit alpha type-3 [K02727; EC 3.4.25.1]
  PSMB4 (506203): proteasome subunit beta type-4 [K02736; EC 3.4.25.1]
  PSMC1 (506238): 26S proteasome regulatory subunit 4 [K03062]
  PSMA6 (507213): proteasome subunit alpha type-6 [K02730; EC 3.4.25.1]
  PSMC3 (508448): 26S proteasome regulatory subunit 6A [K03065]
  PSME2 (509857): proteasome activator complex subunit 2 [K06697]
  PSMC4 (510029): 26S proteasome regulatory subunit 6B [K03063]
  PSME1 (510041): proteasome activator complex subunit 1 [K06696]
  PSMB6 (510069): proteasome subunit beta type-6 [K02738; EC 3.4.25.1]
  PSMA5 (510155): proteasome subunit alpha type-5 [K02729; EC 3.4.25.1]
  POMP (510314): proteasome maturation protein [K11599]
  PSMA4 (510423): proteasome subunit alpha type-4 [K02728; EC 3.4.25.1]
  PSMB9 (510593): proteasome subunit beta type-9 [K02741; EC 3.4.25.1]
  PSMB7 (511207): proteasome subunit beta type-7 [K02739; EC 3.4.25.1]
  PSMD1 (511803): 26S proteasome non-ATPase regulatory subunit 1 [K03032]
  PSMD7 (512456): 26S proteasome non-ATPase regulatory subunit 7 [K03038]
  PSMD8 (512891): 26S proteasome non-ATPase regulatory subunit 8 [K03031]
  PSMD9 (513315): 26S proteasome non-ATPase regulatory subunit 9 [K06693]
  PSMD11 (513461): 26S proteasome non-ATPase regulatory subunit 11 [K03036]
  PSMD13 (513525): 26S proteasome non-ATPase regulatory subunit 13 [K03039]
  PSMB1 (514237): proteasome subunit beta type-1 [K02732; EC 3.4.25.1]
  PSMA1 (515503): proteasome subunit alpha type-1 [K02725; EC 3.4.25.1]
  PSMB2 (516919): proteasome subunit beta type-2 [K02734; EC 3.4.25.1]
  PSMC6 (518637): 26S proteasome regulatory subunit 10B [K03064]
  ADRM1 (519729): proteasomal ubiquitin receptor ADRM1 [K06691]
  PSME4 (528142): proteasome activator complex subunit 4 [K06699]
  PSMC2 (530186): 26S proteasome regulatory subunit 7 [K03061]
  PSMB3 (533874): proteasome subunit beta type-3 [K02735; EC 3.4.25.1]
  PSMB5 (534640): proteasome subunit beta type-5 [K02737; EC 3.4.25.1]
  PSMD14 (535683): 26S proteasome non-ATPase regulatory subunit 14 [K03030]
  PSMD12 (538204): 26S proteasome non-ATPase regulatory subunit 12 [K03035]
  PSMD6 (538625): 26S proteasome non-ATPase regulatory subunit 6 [K03037]
  PSMB11 (538873): proteasome subunit beta type-11 [K11598; EC 3.4.25.1]
  PSMA2 (539141): proteasome subunit alpha type-2 [K02726; EC 3.4.25.1]
  PSMD2 (539784): 26S proteasome non-ATPase regulatory subunit 2 [K03028]
  PSMA8 (614703): proteasome subunit alpha-type 8 [K02731; EC 3.4.25.1]
  PSMF1 (617807): proteasome inhibitor PI31 subunit [K06700]
  SEM1 (767981): 26S proteasome complex subunit SEM1 [K10881]
  781254: LOW QUALITY PROTEIN: 26S proteasome regulatory subunit 10B-like [K03064]

Related pathways
  Ubiquitin mediated proteolysis

References
  Hirano Y et al. Large- and small-scale purification of mammalian 26S proteasomes. Methods Enzymol 399:227-40 (2005) doi:10.1016/S0076-6879(05)99015-0
  Saeki Y and Tanaka K. Cell biology: two hands for degradation. Nature 453:460-1 (2008) doi:10.1038/453460a
  Smith DM et al. Proteasomes and their associated ATPases: a destructive combination. J Struct Biol 156:72-83 (2006) doi:10.1016/j.jsb.2006.04.012
  Strehl B et al. Interferon-gamma, the functional plasticity of the ubiquitin-proteasome system, and MHC class I antigen processing. Immunol Rev 207:19-30 (2005) doi:10.1111/j.0105-2896.2005.00308.x
  Darwin KH. Prokaryotic ubiquitin-like protein (Pup), proteasomes and pathogenesis. Nat Rev Microbiol 7:485-91 (2009) doi:10.1038/nrmicro2148
  Tomko RJ Jr and Hochstrasser M. Molecular architecture and assembly of the eukaryotic proteasome. Annu Rev Biochem 82:415-45 (2013) doi:10.1146/annurev-biochem-060410-150257
  Budenholzer L et al. Proteasome Structure and Assembly. J Mol Biol 429:3500-3524 (2017) doi:10.1016/j.jmb.2017.05.027
  Cloos J et al. (Immuno)proteasomes as therapeutic target in acute leukemia. Cancer Metastasis Rev 36:599-615 (2017) doi:10.1007/s10555-017-9699-4
  Sakata E et al. Localization of the proteasomal ubiquitin receptors Rpn10 and Rpn13 by electron cryomicroscopy. Proc Natl Acad Sci U S A 109:1479-84 (2012) doi:10.1073/pnas.1119394109
